Adherens junction - Thamnophis sirtalis (common garter snake)
KEGG pathway tsr04520
Organism: Thamnophis sirtalis (common garter snake) (Eukaryotes > Animals > Reptiles > Squamata)
Derived from the reference map by orthology, which does not show that the pathway is active here.
Class: Cellular Processes > Cellular community - eukaryotes

Cell-cell adherens junctions (AJs), the most common type of intercellular adhesions, are important for maintaining tissue architecture and cell polarity and can limit cell movement and proliferation. At AJs, E-cadherin serves as an essential cell adhesion molecules (CAMs). The cytoplasmic tail binds beta-catenin, which in turn binds alpha-catenin. Alpha-catenin is associated with F-actin bundles directly and indirectly. The integrity of the cadherin-catenin complex is negatively regulated by phosphorylation of beta-catenin by receptor tyrosine kinases (RTKs) and cytoplasmic tyrosine kinases (Fer, Fyn, Yes, and Src), which leads to dissociation of the cadherin-catenin complex. Integrity of this complex is positively regulated by beta -catenin phosphorylation by casein kinase II, and dephosphorylation by protein tyrosine phosphatases. Changes in the phosphorylation state of beta-catenin affect cell-cell adhesion, cell migration and the level of signaling beta-catenin. Wnt signaling acts as a positive regulator of beta-catenin by inhibiting beta-catenin degradation, which stabilizes beta-catenin, and causes its accumulation. Cadherin may acts as a negative regulator of signaling beta-catenin as it binds beta-catenin at the cell surface and thereby sequesters it from the nucleus. Nectins also function as CAMs at AJs, but are more highly concentrated at AJs than E-cadherin. Nectins transduce signals through Cdc42 and Rac, which reorganize the actin cytoskeleton, regulate the formation of AJs, and strengthen cell-cell adhesion.

Interactions and regulation (reference wiring, genes placed by orthology)
* Key: -> activation, -| inhibition, => induced expression, =| repressed expression, --- binding, -+- dissociation, ..> indirect effect, -/- lost interaction, ... state change.
* NECTIN2 group (NECTIN2, NECTIN1, NECTIN3, NECTIN4) --- NECTIN2 group
* NECTIN2 group -> PARD3
* NECTIN2 group ..> SRC
* SRC -> FARP2 (phosphorylation)
* SRC ..> RAC1/RAC3/RAC2
* FARP2 -> CDC42
* CDC42 -> WASL; WAS; IQGAP1
* CDC42 ..> RAC1/RAC3/RAC2
* WASL -> ACTG1
* ACTG1 --- ACTN1/ACTN4; TJP1; CTNNA1/CTNNA3
* ACTN1/ACTN4 --- LMO7; SSX2IP
* LMO7 --- AFDN
* AFDN --- NECTIN2 group
* AFDN -> ACTG1
* SSX2IP --- AFDN
* CTNNA1/CTNNA3 --- ACTN1/ACTN4; CTNNB1/106546688 [CTNNB1]
* WAS -> ACTG1
* IQGAP1 -> ACTG1
* RAC1/RAC3/RAC2 -> IQGAP1; the complex of WASF2 group (WASF2, WASF1, WASF3, 106548636 [WASF3]) + BAIAP2/106538402 [BAIAP2]
* the complex of WASF2 group + BAIAP2/106538402 [BAIAP2] -> ACTG1
* CTNND1 -> RAC1 group (RAC1, RAC3, CDC42, RAC2)
* RAC1 group -| IQGAP1
* SORBS1 --- AFDN
* ACP1 -> CTNNB1/106546688 [CTNNB1] (dephosphorylation)
* PTPRM -> CTNNB1/106546688 [CTNNB1]; CTNND1 (dephosphorylation)
* 106542216 [CDH1] --- 106542216 [CDH1]; CTNNB1/106546688 [CTNNB1]
* CSNK2A2 group (CSNK2A2, RTEL1, CSNK2A1, CSNK2B, 106538801 [CSNK2A], 106545565 [CSNK2A]) -> CTNNB1/106546688 [CTNNB1] (phosphorylation)
* RHOA/106552511 [RHOA] -> ACTG1
* PTPRB -> CTNNB1/106546688 [CTNNB1] (dephosphorylation)
* PTPRF -> CTNNB1/106546688 [CTNNB1] (dephosphorylation)
* PTPN1 -> CTNNB1/106546688 [CTNNB1] (dephosphorylation)
* PTPN6 -> CTNND1 (dephosphorylation)
* PTPRJ -> CTNND1 (dephosphorylation)
* CTNND1 -| RHOA/106552511 [RHOA]
* TCF7 group (TCF7, TCF7L1, TCF7L2, LEF1) --- CTNNB1/106546688 [CTNNB1]
* IGF1R/106555187 [IGF1R] -| CTNNB1/106546688 [CTNNB1] (phosphorylation)
* CTNNB1/106546688 [CTNNB1] -> CTNNB1/106546688 [CTNNB1]
* 106542216 [CDH1] -+- 106542216 [CDH1]; CTNNB1/106546688 [CTNNB1]
* IQGAP1 -| CTNNB1/106546688 [CTNNB1]
* SRC -| CTNNB1/106546688 [CTNNB1] (phosphorylation)
* YES1 -| CTNND1 (phosphorylation)
* YES1 -> FYN; FER (phosphorylation)
* FER -| CTNNB1/106546688 [CTNNB1]; CTNND1 (phosphorylation)
* FYN -| CTNNB1/106546688 [CTNNB1]; CTNND1 (phosphorylation)
* CTNNA1/CTNNA3 -+- CTNNB1/106546688 [CTNNB1]; ACTG1
* CTNNA1/CTNNA3 --- TJP1; AFDN
* ACTG1 --- AFDN
* MET -| CTNND1; CTNNB1/106546688 [CTNNB1] (phosphorylation)
* EGFR/ERBB2 -| CTNND1; CTNNB1/106546688 [CTNNB1] (phosphorylation)
* EGFR/ERBB2 ..> MAPK3/MAPK1
* MAPK3/MAPK1 ..> SNAI2
* FGFR1 ..> SNAI1
* TGFBR2/TGFBR1/106543204 [TGFBR2] ..> SNAI1; the complex of SMAD4 + SMAD3
* CTNNB1/106546688 [CTNNB1] --- CCM2
* CCM2 --- PDCD10; SMURF2/SMURF1/106552275 [SMURF]
* SMURF2/SMURF1/106552275 [SMURF] -| RHOA/106552511 [RHOA] (ubiquitination)
* RHOA/106552511 [RHOA] -> ROCK1/ROCK2
* ROCK1/ROCK2 -> MYL2 group (MYL2, MYL5, MYL9, MYL11, 106544631 [MYL12]) (phosphorylation)
* HEG1 --- KRIT1
* KRIT1 --- CCM2; RAP1A/RAP1B
* RAP1A/RAP1B --- the complex of RASIP1 + RADIL
* ARHGAP29 --- RASIP1
* ARHGAP29 -| RHOA/106552511 [RHOA]
* RASIP1 --- the complex of RASIP1 + RADIL
* MAP3K7 -> NLK/106545367 [NLK] (phosphorylation)

Genes
* EP300 (106537821): histone acetyltransferase p300 [K04498; EC 2.3.1.48]
* PTPRM (106537950): receptor-type tyrosine-protein phosphatase mu [K05693; EC 3.1.3.48]
* RAC1 (106538277): ras-related C3 botulinum toxin substrate 1 [K04392]
* KRIT1 (106538347): krev interaction trapped protein 1 isoform X1 [K17705]
* TGFBR1 (106538373): TGF-beta receptor type-1 [K04674; EC 2.7.11.30]
* 106538402: BAI1-associated protein 2 [K05627]
* RASIP1 (106538467): ras-interacting protein 1 [K26417]
* MYL9 (106538627): myosin regulatory light polypeptide 9 isoform X1 [K12755]
* WASF3 (106538639): wiskott-Aldrich syndrome protein family member 3 isoform X1 [K06083]
* 106538801: casein kinase II subunit alpha [K03097; EC 2.7.11.1]
* ERBB2 (106538863): receptor tyrosine-protein kinase erbB-2 [K05083; EC 2.7.10.1]
* RHOA (106539135): transforming protein RhoA [K04513]
* EGFR (106539158): epidermal growth factor receptor [K04361; EC 2.7.10.1]
* TCF7L1 (106539368): transcription factor 7-like 1 [K04490]
* ACTN1 (106539595): alpha-actinin-1 [K05699]
* MAPK3 (106539801): mitogen-activated protein kinase 1-like [K04371; EC 2.7.11.24]
* CSNK2A2 (106539852): casein kinase II subunit alpha' [K03097; EC 2.7.11.1]
* FYN (106540113): tyrosine-protein kinase Fyn isoform X1 [K05703; EC 2.7.10.2]
* PTPRB (106541997): receptor-type tyrosine-protein phosphatase beta [K05694; EC 3.1.3.48]
* 106542216: cadherin-1-like [K05689]
* PTPRJ (106542434): receptor-type tyrosine-protein phosphatase eta [K05698; EC 3.1.3.48]
* FER (106542590): tyrosine-protein kinase Fer isoform X1 [K08889; EC 2.7.10.2]
* TCF7 (106542632): transcription factor 7 [K02620]
* AFDN (106542759): afadin [K05702]
* CTNNA1 (106542768): catenin alpha-1 [K05691]
* NLK (106543078): serine/threonine-protein kinase NLK isoform X1 [K04468; EC 2.7.11.24]
* CTNNA3 (106543175): catenin alpha [K05691]
* HEG1 (106543202): protein HEG homolog 1 isoform X1 [K24472]
* 106543204: TGF-beta receptor type-2-like [K04388; EC 2.7.11.30]
* BAIAP2 (106543665): brain-specific angiogenesis inhibitor 1-associated protein 2 [K05627]
* PTPN1 (106543829): tyrosine-protein phosphatase non-receptor type 1 [K05696; EC 3.1.3.48]
* PARD3 (106544000): partitioning defective 3 homolog [K04237]
* RADIL (106544524): Ras-associating and dilute domain-containing protein [K26418]
* 106544631: myosin regulatory light polypeptide 9 [K12757]
* NECTIN3 (106544917): nectin-3 [K06592]
* PTPRF (106545217): receptor-type tyrosine-protein phosphatase F [K05695; EC 3.1.3.48]
* RAP1B (106545246): ras-related protein Rap-1b [K07836]
* 106545367: serine\/threonine-protein kinase NLK2-like isoform X1 [K04468; EC 2.7.11.24]
* IGF1R (106545511): insulin-like growth factor 1 receptor [K05087; EC 2.7.10.1]
* 106545565: casein kinase II subunit alpha-like [K03097; EC 2.7.11.1]
* FGFR1 (106545617): fibroblast growth factor receptor 1 isoform X1 [K04362; EC 2.7.10.1]
* WASF1 (106545875): wiskott-Aldrich syndrome protein family member 1 [K05753]
* WAS (106546034): wiskott-Aldrich syndrome protein [K05747]
* IQGAP1 (106546133): ras GTPase-activating-like protein IQGAP1 [K16848]
* INSR (106546257): insulin receptor [K04527; EC 2.7.10.1]
* 106546688: catenin beta 1 [K02105]
* CCM2 (106546878): cerebral cavernous malformations 2 protein [K26416]
* SORBS1 (106547180): sorbin and SH3 domain containing protein 1 [K06086]
* NECTIN4 (106547334): nectin-4 [K06593]
* NECTIN2 (106547576): nectin-1-like [K06081]
* SMAD3 (106547616): mothers against decapentaplegic homolog 3 [K23605]
* TGFBR2 (106547952): TGF-beta receptor type-2 [K04388; EC 2.7.11.30]
* PDCD10 (106548211): programmed cell death protein 10 [K18269]
* LMO7 (106548363): LIM domain only protein 7-like [K06084]
* ACTG1 (106548496): actin, cytoplasmic 2 [K05692]
* MYL2 (106548632): myosin regulatory light chain 2, ventricular/cardiac muscle isoform [K10351]
* 106548636: WAS protein family, member 3 [K06083]
* MYL11 (106548962): myosin regulatory light chain 2, skeletal muscle isoform [K12758]
* TJP1 (106549310): tight junction protein ZO-1 [K05701]
* SMURF2 (106549381): E3 ubiquitin-protein ligase SMURF2 [K04678; EC 2.3.2.26]
* ROCK2 (106549506): rho-associated protein kinase 2 [K17388; EC 2.7.11.39]
* MAP3K7 (106549515): mitogen-activated protein kinase kinase kinase 7 isoform X1 [K04427; EC 2.7.11.25]
* MYL5 (106549692): myosin light chain 5 [K12753]
* ROCK1 (106549734): rho-associated protein kinase 1 [K04514; EC 2.7.11.39]
* RTEL1 (106550159): regulator of telomere elongation helicase 1-like [K03097; EC 2.7.11.1]
* TCF7L2 (106550184): transcription factor 7-like 2 isoform X1 [K04491]
* RAP1A (106550518): Ras-related protein Rap-1A [K04353]
* SNAI2 (106551122): zinc finger protein SNAI2 isoform X1 [K05706]
* RAC3 (106551143): ras-related C3 botulinum toxin substrate 3 [K04392]
* RAC2 (106551146): Ras-related C3 botulinum toxin substrate 2 [K07860]
* CTNNB1 (106551280): catenin beta 1 [K02105]
* SRC (106551377): proto-oncogene tyrosine-protein kinase Src [K05704; EC 2.7.10.2]
* YES1 (106551938): tyrosine-protein kinase Yes [K05705; EC 2.7.10.2]
* CREBBP (106552133): CREB-binding protein isoform X1 [K04498; EC 2.3.1.48]
* 106552275: E3 ubiquitin-protein ligase SMURF2-like [K04678; EC 2.3.2.26]
* 106552511: transforming protein RhoA-like isoform X1 [K04513]
* PTPN6 (106552603): tyrosine-protein phosphatase non-receptor type 6 [K05697; EC 3.1.3.48]
* SNAI1 (106552721): protein snail homolog Sna [K05707]
* ACP1 (106553310): low molecular weight phosphotyrosine protein phosphatase [K14394; EC 3.1.3.2, 3.1.3.48]
* SSX2IP (106553784): afadin- and alpha-actinin-binding protein [K06085]
* CTNND1 (106553857): catenin delta-1 isoform X1 [K05690]
* WASF2 (106554053): wiskott-Aldrich syndrome protein family member 2 [K05748]
* CSNK2A1 (106554148): casein kinase II subunit alpha-like [K03097; EC 2.7.11.1]
* CDC42 (106554373): cell division control protein 42 homolog [K04393]
* WASL (106554386): neural Wiskott-Aldrich syndrome protein [K23612]
* MAPK1 (106554657): mitogen-activated protein kinase 1 [K04371; EC 2.7.11.24]
* NECTIN1 (106554662): nectin-1 [K06081]
* 106555187: insulin-like growth factor 1 receptor [K05087; EC 2.7.10.1]
* ARHGAP29 (106555539): rho GTPase-activating protein 29 isoform X1 [K20644]
* SMURF1 (106555630): E3 ubiquitin-protein ligase SMURF1 [K04678; EC 2.3.2.26]
* ACTN4 (106555707): alpha-actinin-4 [K05699]
* LEF1 (106556004): lymphoid enhancer-binding factor 1 isoform X1 [K04492]
* CSNK2B (106556355): casein kinase II subunit beta [K03115]
* SMAD4 (106556453): mothers against decapentaplegic homolog 4 [K04501]
* FARP2 (106557408): FERM, RhoGEF and pleckstrin domain-containing protein 2 isoform X1 [K06082]
* MET (106557423): hepatocyte growth factor receptor [K05099; EC 2.7.10.1]

Related pathways
* MAPK signaling pathway; Cytokine-cytokine receptor interaction; Wnt signaling pathway; TGF-beta signaling pathway; Tight junction; Regulation of actin cytoskeleton
